Pathway: Oxidative phosphorylation - Lentilactobacillus terminaliae
KEGG pathway ltm00190
Organism: Lentilactobacillus terminaliae (Prokaryotes > Bacteria > Bacilli > Lentilactobacillus)
Projected from a reference pathway through KEGG orthologs, so not all of it need apply to this organism.
Only part of this genome's gene assignments is listed here.
Class: Metabolism > Energy metabolism

## Genes
- atpB (O0236_006390): F-type H+-transporting ATPase subunit a [K02108]
- atpF (O0236_006380): F-type H+-transporting ATPase subunit b [K02109]
- atpE (O0236_006385): F-type H+-transporting ATPase subunit c [K02110]
- atpA (O0236_006370): F-type H+/Na+-transporting ATPase subunit alpha [K02111; EC 7.1.2.2, 7.2.2.1]
- atpD (O0236_006360): F-type H+/Na+-transporting ATPase subunit beta [K02112; EC 7.1.2.2, 7.2.2.1]
- atpH (O0236_006375): F-type H+-transporting ATPase subunit delta [K02113]

## Modules complete in this genome
- F-type ATPase, prokaryotes and chloroplasts (M00157)
